Organism: Spinacia oleracea
Source: PlantRegMap
Method: promoter scan with the factor's binding motif, no further support

Genes with the motif in their promoter (1851):
Sp_083461z2950, Sp_195631z10231, Sp_195811z10318, Sp_212990_zwms, Sp_119771z4560, Sp_083760_gqey, Sp_190361z9621, Sp_208571z14366, Sp_174021z7843, Sp_031211z1145, Sp_192471z9867, Sp_054990_gugu, Sp_164301z6949, Sp_076140_szqw, Sp_207811z12267, Sp_157341z6338, Sp_034161z1254, Sp_149760_igxo, Sp_208731z14804, Sp_192471z9861, Sp_085991z3053, Sp_184001z8784, Sp_208251z13536, Sp_183131z8627, Sp_190361z9618,
Sp_164301z6938, Sp_166701z7280, Sp_208481z14092, Sp_199581z10877, Sp_168721z7401, Sp_204541z11770, Sp_154100_ofhp, Sp_104240_qrti, Sp_202921z11346, Sp_004300_kxii, Sp_005351z328, Sp_110711z4129, Sp_142471z5490, Sp_207821z12333, Sp_209751z16531, Sp_005331z209, Sp_118020_cnuz, Sp_208141z12937, Sp_186841z9089, Sp_154730_oyuy, Sp_190530_yhwc, Sp_207481z12175, Sp_112571z4257, Sp_198891z10703, Sp_153581z6058,
Sp_208031z12534, Sp_060790_sfmz, Sp_114690_fmma, Sp_106140_gcgr, Sp_208391z13828, Sp_006771z420, Sp_080690_mgfm, Sp_208441z13968, Sp_102211z3700, Sp_208251z13515, Sp_157361z6381, Sp_053010_ojfd, Sp_111021z4169, Sp_045800_zxen, Sp_208751z14840, Sp_182081z8498, Sp_156101z6238, Sp_121091z4607, Sp_180671z8370, Sp_118860_ouyc, Sp_187951z9199, Sp_149390_nywk, Sp_190571z9668, Sp_208971z15511, Sp_165841z7194,
Sp_001841z68, Sp_050650_radp, Sp_198580_dswx, Sp_109520_mjfy, Sp_106610_dkkc, Sp_127261z4834, Sp_119860_qwez, Sp_082820_djto, Sp_073840_xzzz, Sp_171821z7676, Sp_013400_qwgu, Sp_070600_cqhx, Sp_154170_nywa, Sp_214361z18354, Sp_117610_weei, Sp_144710_mpfr, Sp_016960_jxar, Sp_165651z7177, Sp_214031z18259, Sp_005341z233, Sp_164301z6941, Sp_008541z484, Sp_208481z14094, Sp_208391z13853, Sp_103540_mdpi,
Sp_207821z12334, Sp_152731z6030, Sp_209481z16256, Sp_164801z7099, Sp_125760_aumf, Sp_056540_uaty, Sp_131470_drch, Sp_208231z13404, Sp_160451z6604, Sp_120820_pqwt, Sp_212820_xstg, Sp_023420_kxuh, Sp_185480_hyye, Sp_034161z1264, Sp_150520_hcej, Sp_210951z17331, Sp_075570_zdef, Sp_184121z8863, Sp_180181z8290, Sp_198051z10628, Sp_069090_remh, Sp_161881z6676, Sp_100001z3615, Sp_202921z11407, Sp_074570_xstq,
Sp_208231z13450, Sp_194340_gnto, Sp_005331z195, Sp_065381z2312, Sp_034161z1293, Sp_207811z12252, Sp_199081z10760, Sp_175630_upjm, Sp_208201z13198, Sp_017330_hwgq, Sp_188791z9332, Sp_005351z337, Sp_184120_hfig, Sp_195631z10241, Sp_158811z6455, Sp_148310_siww, Sp_184011z8798, Sp_208920_hgue, Sp_027911z1052, Sp_071631z2503, Sp_017130_yaic, Sp_208221z13294, Sp_202931z11460, Sp_144990_xdcp, Sp_125360_wakk,
Sp_208441z14004, Sp_163430_djgj, Sp_019441z833, Sp_153001z6038, Sp_208501z14216, Sp_052551z1908, Sp_184281z8897, Sp_085850_yqsf, Sp_208781z14946, Sp_017040_jdwf, Sp_091590_impg, Sp_033711z1218, Sp_203981z11666, Sp_094880_nfjo, Sp_204541z11769, Sp_167780_haik, Sp_171291z7531, Sp_164801z7067, Sp_213121z18099, Sp_063450_zcxn, Sp_212391z17967, Sp_208211z13219, Sp_056821z2048, Sp_208840_zane, Sp_080351z2793,
Sp_000250_gttw, Sp_072770_xriq, Sp_208391z13810, Sp_062380_egqt, Sp_034161z1310, Sp_207801z12237, Sp_168980_dmck, Sp_208801z15146, Sp_055240_dyay, Sp_192441z9834, Sp_030060_pfdt, Sp_202921z11288, Sp_037940_gmke, Sp_195631z10254, Sp_209831z16616, Sp_110520_fssi, Sp_066041z2331, Sp_039250_rwod, Sp_150291z5913, Sp_013540_ykta, Sp_039480_faar, Sp_164300_rugz, Sp_209840_qriw, Sp_168800_nchk, Sp_195651z10273,
Sp_199361z10781, Sp_086080_qptq, Sp_164281z6885, Sp_010981z575, Sp_104440_ptru, Sp_204761z11839, Sp_012151z606, Sp_127360_xwcd, Sp_137920_nxio, Sp_183131z8610, Sp_026910_wxdy, Sp_207831z12433, Sp_049070_gueh, Sp_167271z7323, Sp_107140_wido, Sp_071870_jtgy, Sp_114160_oiaw, Sp_207821z12335, Sp_165851z7203, Sp_179411z8196, Sp_174021z7865, Sp_208061z12723, Sp_195651z10274, Sp_203931z11650, Sp_060320_spdt,
Sp_192471z9881, Sp_019101z823, Sp_105670_kkso, Sp_208591z14541, Sp_207821z12321, Sp_197561z10561, Sp_165851z7204, Sp_208251z13525, Sp_208441z13971, Sp_184121z8842, Sp_004740_rktc, Sp_189180_odsd, Sp_207821z12389, Sp_176041z8001, Sp_208851z15267, Sp_207821z12305, Sp_208251z13612, Sp_206850_npyk, Sp_156101z6247, Sp_189281z9388, Sp_129450_xnwy, Sp_192240_gtuc, Sp_102310_qdfk, Sp_199041z10737, Sp_183131z8622,
Sp_142350_igna, Sp_208211z13233, Sp_150410_fkag, Sp_181050_magq, Sp_103240_jxge, Sp_082610_fsio, Sp_171321z7571, Sp_047340_aqug, Sp_176041z7997, Sp_164801z7108, Sp_189721z9456, Sp_009440_zpfg, Sp_129951z4942, Sp_142870_nomu, Sp_192441z9814, Sp_189721z9452, Sp_021830_sgxs, Sp_052551z1907, Sp_163811z6825, Sp_012820_yfkh, Sp_098610_jhdi, Sp_202921z11289, Sp_140210_crie, Sp_210521z17116, Sp_210350_xwkn,
Sp_132750_wytf, Sp_139480_opwz, Sp_208031z12555, Sp_209551z16292, Sp_208431z13920, Sp_195811z10320, Sp_202921z11284, Sp_208001z12490, Sp_168270_dstp, Sp_121680_dnii, Sp_164801z7046, Sp_208251z13598, Sp_194190_hxqe, Sp_019180_dnff, Sp_017060_xotm, Sp_203350_zfgd, Sp_164801z7076, Sp_052480_wsyg, Sp_192471z9869, Sp_157871z6417, Sp_194901z10154, Sp_180281z8312, Sp_071960_gkqx, Sp_208351z13737, Sp_014540_zkxz,
Sp_183111z8572, Sp_208261z13634, Sp_208491z14122, Sp_046731z1737, Sp_192280_yksy, Sp_078431z2715, Sp_102520_cjwm, Sp_209161z15831, Sp_003430_okwo, Sp_199571z10815, Sp_114600_ceig, Sp_208871z15334, Sp_164801z7075, Sp_132280_cdhh, Sp_180681z8375, Sp_171651z7651, Sp_162841z6713, Sp_174021z7844, Sp_011150_sonq, Sp_188830_jyfj, Sp_164291z6912, Sp_212630_qfog, Sp_205141z11893, Sp_052040_kgya, Sp_028961z1078,
Sp_208981z15543, Sp_207821z12274, Sp_050090_idgi, Sp_149680_ahwk, Sp_011060_qxui, Sp_040661z1515, Sp_197211z10441, Sp_106240_kgmy, Sp_143880_siin, Sp_095710_tnyk, Sp_208201z13197, Sp_149790_kiiq, Sp_005331z218, Sp_036490_ehka, Sp_090060_ayqj, Sp_193781z10003, Sp_202921z11276, Sp_030660_tjty, Sp_161780_fmti, Sp_169991z7471, Sp_197541z10543, Sp_168770_mkge, Sp_066541z2350, Sp_210831z17292, Sp_170950_hymg,
Sp_164801z7102, Sp_208981z15536, Sp_041001z1525, Sp_140920_spaz, Sp_202931z11473, Sp_157341z6336, Sp_190460_nniq, Sp_111421z4200, Sp_198911z10708, Sp_208491z14126, Sp_096860_zftn, Sp_174490_dgxn, Sp_158811z6504, Sp_112741z4276, Sp_077730_eqpc, Sp_027170_gdtw, Sp_110441z4116, Sp_207821z12356, Sp_034161z1278, Sp_177920_tjqh, Sp_193221z9962, Sp_042061z1590, Sp_145130_akek, Sp_164801z7112, Sp_191250_sucp,
Sp_187941z9189, Sp_041480_gfwg, Sp_005341z231, Sp_206241z12044, Sp_141211z5444, Sp_209751z16528, Sp_164801z7060, Sp_199041z10733, Sp_010161z529, Sp_208951z15488, Sp_165841z7189, Sp_063740_epnr, Sp_208441z13979, Sp_068530_fodn, Sp_126691z4811, Sp_046370_fjuw, Sp_065900_gyzi, Sp_183760_fsoz, Sp_165841z7193, Sp_042570_htfx, Sp_167261z7301, Sp_012600_uczs, Sp_063690_ughi, Sp_208041z12681, Sp_086750_wfno,
Sp_096900_enci, Sp_023870_udqa, Sp_109371z4065, Sp_040950_qwfg, Sp_107770_fius, Sp_176211z8019, Sp_192471z9862, Sp_157361z6361, Sp_210351z16965, Sp_205811z11977, Sp_206860_okfu, Sp_197971z10606, Sp_208031z12553, Sp_094360_nrdc, Sp_139811z5355, Sp_095090_twej, Sp_009120_zetc, Sp_053090_gkfc, Sp_208501z14217, Sp_191930_rtss, Sp_066110_puaw, Sp_205711z11970, Sp_157351z6355, Sp_164791z7035, Sp_102361z3710,
Sp_156101z6252, Sp_112571z4267, Sp_149380_imeq, Sp_106200_pssf, Sp_005331z226, Sp_208241z13477, Sp_184001z8783, Sp_209470_ymax, Sp_208201z13206, Sp_091250_hytq, Sp_164801z7081, Sp_156101z6253, Sp_194960_hfrm, Sp_203981z11668, Sp_208741z14819, Sp_187941z9188, Sp_182151z8516, Sp_149740_mimh, Sp_208441z13963, Sp_102340_jscp, Sp_005331z189, Sp_208031z12572, Sp_209031z15615, Sp_203280_xfcj, Sp_167271z7317,
Sp_163530_soak, Sp_040280_suma, Sp_208231z13300, Sp_068470_qojh, Sp_163811z6798, Sp_208801z15108, Sp_061320_nafw, Sp_183991z8767, Sp_202921z11322, Sp_182081z8499, Sp_207821z12390, Sp_117201z4465, Sp_208481z14089, Sp_017900_gixk, Sp_063891z2256, Sp_034161z1252, Sp_016271z735, Sp_018841z809, Sp_182091z8504, Sp_208370_wapn, Sp_028740_ngsx, Sp_174810_cpww, Sp_120980_noqz, Sp_208810_pkgi, Sp_207821z12298,
Sp_055170_djnm, Sp_156101z6235, Sp_192720_qtfp, Sp_132230_dtme, Sp_081601z2864, Sp_184281z8900, Sp_196740_rikn, Sp_128971z4902, Sp_202931z11455, Sp_208231z13385, Sp_209841z16626, Sp_214541z18398, Sp_191481z9730, Sp_077120_xqhw, Sp_032910_kezp, Sp_202921z11405, Sp_142830_cdpz, Sp_215970_qsxk, Sp_169771z7452, Sp_202921z11331, Sp_164060_uses, Sp_152870_dgxh, Sp_024741z966, Sp_005331z190, Sp_134340_qgtr,
Sp_135890_jdtt, Sp_007280_ztct, Sp_141180_yzkx, Sp_208871z15333, Sp_172980_wdxy, Sp_009841z511, Sp_197351z10460, Sp_208211z13289, Sp_171651z7655, Sp_199660_knqf, Sp_183911z8726, Sp_090531z3192, Sp_017920_yrqg, Sp_076260_dyus, Sp_005351z316, Sp_164281z6882, Sp_208211z13236, Sp_208801z15152, Sp_208241z13469, Sp_061870_dixq, Sp_082010_jsys, Sp_208801z15119, Sp_199581z10842, Sp_153700_yurr, Sp_201650_jayx,
Sp_074050_cdgu, Sp_165460_uzxp, Sp_113001z4288, Sp_148350_usqg, Sp_207821z12357, Sp_208231z13443, Sp_126741z4812, Sp_210981z17350, Sp_185141z8963, Sp_199601z10922, Sp_164281z6869, Sp_189731z9505, Sp_208231z13353, Sp_184960_ryak, Sp_102760_pojo, Sp_210691z17252, Sp_108830_hyuc, Sp_197351z10457, Sp_032540_yzdj, Sp_141080_afir, Sp_130510_wcpp, Sp_024151z949, Sp_144241z5575, Sp_208231z13356, Sp_150140_ycnd,
Sp_197351z10471, Sp_204421z11738, Sp_153900_iptn, Sp_148940_zkrh, Sp_208971z15518, Sp_178231z8140, Sp_098711z3565, Sp_184121z8864, Sp_208851z15256, Sp_033470_kzgm, Sp_020700_ugoy, Sp_171651z7654, Sp_072370_nerh, Sp_141670_qmyn, Sp_195631z10239, Sp_208251z13606, Sp_018510_mgoo, Sp_165720_otsh, Sp_195631z10251, Sp_193781z9993, Sp_030120_fdyt, Sp_176381z8038, Sp_099511z3600, Sp_044921z1693, Sp_080821z2821,
Sp_173991z7818, Sp_007341z440, Sp_148890_cyyf, Sp_013610_mgid, Sp_023880_hrdc, Sp_207821z12324, Sp_164301z6954, Sp_081400_izjw, Sp_001251z41, Sp_163811z6793, Sp_118471z4513, Sp_126411z4795, Sp_052090_haoz, Sp_000100_icuw, Sp_024160_qign, Sp_207821z12415, Sp_191720_dkaf, Sp_107211z3907, Sp_167261z7300, Sp_148411z5788, Sp_207811z12266, Sp_180181z8304, Sp_116141z4415, Sp_208801z15147, Sp_208251z13504,
Sp_171281z7523, Sp_207811z12250, Sp_164291z6931, Sp_106490_oxfx, Sp_148411z5812, Sp_067490_fgfn, Sp_042530_wrda, Sp_208331z13666, Sp_198661z10686, Sp_019840_zkom, Sp_207821z12419, Sp_171301z7566, Sp_147600_myea, Sp_157361z6368, Sp_208331z13665, Sp_208231z13388, Sp_010101z527, Sp_005351z303, Sp_005351z378, Sp_208981z15542, Sp_112571z4255, Sp_171651z7646, Sp_083461z2957, Sp_010191z533, Sp_157341z6337,
Sp_080150_xqgz, Sp_208971z15530, Sp_174021z7846, Sp_035571z1368, Sp_184050_wums, Sp_208031z12578, Sp_187941z9185, Sp_031831z1169, Sp_105270_kyxt, Sp_066040_znzz, Sp_208031z12568, Sp_206001z11994, Sp_137750_pqom, Sp_119710_emck, Sp_035030_npwm, Sp_180011z8278, Sp_022840_tgsn, Sp_056370_yddw, Sp_179411z8195, Sp_029261z1092, Sp_164281z6883, Sp_081590_mhhu, Sp_188150_kjqc, Sp_098671z3559, Sp_087150_qgei,
Sp_167560_fnnc, Sp_202931z11476, Sp_013091z637, Sp_199591z10881, Sp_208781z15009, Sp_208391z13830, Sp_179521z8222, Sp_074500_uxss, Sp_181610_txks, Sp_180921z8401, Sp_011620_mxpo, Sp_208231z13377, Sp_095531z3421, Sp_005341z246, Sp_007450_pnti, Sp_167271z7310, Sp_014081z678, Sp_078270_tddu, Sp_171501z7594, Sp_164801z7095, Sp_118320_jewu, Sp_163811z6794, Sp_128060_jjde, Sp_055330_dwsk, Sp_208031z12579,
Sp_140441z5404, Sp_005351z314, Sp_005351z287, Sp_167261z7299, Sp_159611z6545, Sp_208821z15175, Sp_168830_amhd, Sp_147391z5746, Sp_013960_ecsx, Sp_154960_aicq, Sp_155231z6186, Sp_167661z7363, Sp_164301z6943, Sp_208241z13479, Sp_201421z11093, Sp_208041z12673, Sp_099060_qwhu, Sp_172310_ryhm, Sp_208971z15509, Sp_065481z2317, Sp_075210_mcum, Sp_131001z4988, Sp_134470_hwrk, Sp_037160_rsuo, Sp_207821z12342,
Sp_017260_muoq, Sp_208781z14936, Sp_157351z6348, Sp_042830_ozyn, Sp_074430_fcwp, Sp_162971z6731, Sp_034161z1291, Sp_110001z4092, Sp_194811z10141, Sp_050791z1845, Sp_129880_qkmq, Sp_208801z15120, Sp_179420_engu, Sp_164801z7107, Sp_190371z9641, Sp_206241z12037, Sp_207811z12261, Sp_140120_arys, Sp_171620_zekg, Sp_202430_jsni, Sp_208801z15114, Sp_208271z13643, Sp_173440_noph, Sp_181160_esdi, Sp_202921z11406,
Sp_111021z4154, Sp_183141z8632, Sp_208391z13817, Sp_208391z13865, Sp_164801z7117, Sp_192441z9827, Sp_161660_zqgd, Sp_152410_jasy, Sp_210450_zwwu, Sp_010680_dwhm, Sp_199271z10771, Sp_165841z7192, Sp_211551z17596, Sp_156351z6282, Sp_175171z7955, Sp_045230_quim, Sp_187660_iipq, Sp_163811z6812, Sp_202921z11338, Sp_208231z13394, Sp_209581z16345, Sp_195131z10175, Sp_033801z1231, Sp_021610_powa, Sp_213871z18206,
Sp_171651z7644, Sp_210341z16958, Sp_161651z6664, Sp_184121z8839, Sp_171340_utjn, Sp_208251z13534, Sp_208211z13264, Sp_202931z11474, Sp_207821z12288, Sp_034161z1312, Sp_195680_enhj, Sp_199571z10812, Sp_189721z9474, Sp_208491z14106, Sp_034161z1280, Sp_208251z13580, Sp_171651z7641, Sp_192481z9889, Sp_180420_ewnq, Sp_208741z14827, Sp_211261z17422, Sp_208211z13256, Sp_155190_zhtt, Sp_167271z7332, Sp_005351z311,
Sp_037651z1440, Sp_208001z12498, Sp_208231z13316, Sp_131240_gwii, Sp_130640_raaw, Sp_171651z7645, Sp_082510_cuwe, Sp_164291z6917, Sp_174230_idom, Sp_011061z580, Sp_199581z10841, Sp_168410_zhxn, Sp_202280_jxqe, Sp_207811z12254, Sp_035420_teyq, Sp_123100_kjoh, Sp_092450_szjp, Sp_125561z4751, Sp_004610_nzst, Sp_167271z7312, Sp_209241z15989, Sp_195631z10242, Sp_194801z10135, Sp_183911z8727, Sp_013391z654,
Sp_096590_qtin, Sp_208351z13771, Sp_209521z16267, Sp_176931z8066, Sp_207821z12399, Sp_208351z13732, Sp_208201z13199, Sp_127351z4846, Sp_208271z13644, Sp_187941z9193, Sp_111381z4193, Sp_112571z4258, Sp_208231z13421, Sp_111580_xngn, Sp_164801z7057, Sp_208431z13946, Sp_208261z13641, Sp_025211z977, Sp_145690_fpyq, Sp_180011z8264, Sp_208431z13940, Sp_192461z9837, Sp_158600_thpe, Sp_183911z8734, Sp_056840_qidc,
Sp_166171z7239, Sp_204761z11838, Sp_174550_xkie, Sp_047360_tkhp, Sp_193801z10035, Sp_005331z178, Sp_027600_dshj, Sp_049081z1793, Sp_109450_dagc, Sp_211721z17677, Sp_083590_arnq, Sp_139800_qaxr, Sp_123571z4694, Sp_142241z5473, Sp_005341z256, Sp_088950_hqqn, Sp_104870_feuh, Sp_047020_qanz, Sp_114120_ohxf, Sp_208781z14941, Sp_013600_ykyx, Sp_194801z10113, Sp_183151z8640, Sp_164801z7111, Sp_207821z12422,
Sp_058031z2100, Sp_005351z329, Sp_155231z6187, Sp_196100_tjuw, Sp_077090_sihd, Sp_130300_kkaw, Sp_203850_kcxa, Sp_206330_smde, Sp_164301z6948, Sp_058010_dwch, Sp_009200_nhpg, Sp_208611z14603, Sp_033090_pstc, Sp_197551z10551, Sp_195631z10257, Sp_214591z18411, Sp_172260_ueis, Sp_189731z9495, Sp_209751z16529, Sp_091170_pyqs, Sp_188301z9258, Sp_202921z11390, Sp_200950_dfjn, Sp_208971z15523, Sp_199591z10898,
Sp_202921z11426, Sp_208871z15312, Sp_085520_moeu, Sp_164781z7024, Sp_005351z312, Sp_185710_ihwg, Sp_083461z2943, Sp_207821z12362, Sp_149500_ccaj, Sp_209831z16614, Sp_208351z13740, Sp_129490_udou, Sp_149780_cygr, Sp_073100_mtog, Sp_208231z13325, Sp_052750_rqhp, Sp_092581z3302, Sp_158811z6467, Sp_208181z13082, Sp_097731z3510, Sp_208431z13914, Sp_091121z3234, Sp_208001z12481, Sp_208781z15072, Sp_208981z15545,
Sp_036350_jnui, Sp_026930_sstk, Sp_208801z15132, Sp_208231z13379, Sp_207821z12393, Sp_208251z13584, Sp_200870_kfyw, Sp_169510_ucze, Sp_208231z13328, Sp_093491z3345, Sp_113330_kecn, Sp_034161z1265, Sp_208441z13975, Sp_083461z2940, Sp_116820_oodk, Sp_012150_dcst, Sp_027490_oqoo, Sp_133271z5084, Sp_097761z3514, Sp_189731z9486, Sp_146070_psaz, Sp_137320_zint, Sp_094481z3379, Sp_002450_dsmi, Sp_005351z375,
Sp_208921z15357, Sp_208211z13234, Sp_034200_dyys, Sp_006860_cwpp, Sp_198051z10616, Sp_018600_jxnh, Sp_005331z219, Sp_162670_hzuh, Sp_185030_irxh, Sp_208231z13397, Sp_183991z8766, Sp_197531z10515, Sp_110830_qnkm, Sp_208491z14119, Sp_100511z3628, Sp_208251z13532, Sp_208781z15083, Sp_164131z6853, Sp_010691z553, Sp_208611z14624, Sp_147550_adzh, Sp_198051z10619, Sp_208031z12571, Sp_018141z790, Sp_192481z9897,
Sp_099590_hchz, Sp_157341z6335, Sp_202921z11417, Sp_101370_qdyw, Sp_188430_qdrq, Sp_192461z9850, Sp_125620_sdzx, Sp_180181z8297, Sp_208801z15128, Sp_208630_scas, Sp_157960_prmu, Sp_194801z10112, Sp_197351z10456, Sp_143900_sark, Sp_108461z4018, Sp_164801z7066, Sp_060370_ttcu, Sp_005351z333, Sp_107211z3906, Sp_140771z5421, Sp_205711z11965, Sp_073480_ojwp, Sp_145981z5670, Sp_208821z15233, Sp_152150_qxwg,
Sp_192471z9873, Sp_130070_ygej, Sp_157341z6339, Sp_197430_kjqj, Sp_208151z12951, Sp_207821z12289, Sp_180671z8369, Sp_208231z13311, Sp_179411z8209, Sp_208241z13474, Sp_208391z13808, Sp_024080_gjrz, Sp_164301z6937, Sp_189721z9467, Sp_005341z273, Sp_094210_akrt, Sp_207981z12454, Sp_169530_rxno, Sp_199571z10816, Sp_202921z11277, Sp_062200_dpda, Sp_208201z13168, Sp_208441z14003, Sp_140171z5385, Sp_081080_unkn,
Sp_158951z6517, Sp_006950_gnmq, Sp_154740_sycp, Sp_198131z10641, Sp_112571z4268, Sp_038950_zadp, Sp_208391z13869, Sp_063500_msxo, Sp_095700_ycxe, Sp_179411z8199, Sp_166971z7289, Sp_005341z234, Sp_208211z13231, Sp_208211z13216, Sp_193900_snqp, Sp_208741z14829, Sp_113930_opwh, Sp_097081z3491, Sp_204140_rroy, Sp_213951z18236, Sp_065351z2311, Sp_130741z4977, Sp_094600_ngrt, Sp_197351z10465, Sp_208811z15156,
Sp_208031z12508, Sp_208251z13502, Sp_188791z9315, Sp_208391z13815, Sp_187441z9152, Sp_144131z5568, Sp_107981z3976, Sp_034590_awgs, Sp_173931z7814, Sp_064311z2283, Sp_192441z9813, Sp_169040_hhjy, Sp_117980_qkut, Sp_208261z13635, Sp_157361z6375, Sp_154841z6159, Sp_092311z3291, Sp_207821z12421, Sp_208431z13961, Sp_209771z16553, Sp_019001z818, Sp_005351z341, Sp_164291z6933, Sp_164781z7018, Sp_171291z7530,
Sp_005331z185, Sp_209241z15983, Sp_035550_ptnp, Sp_197071z10422, Sp_164291z6926, Sp_208471z14082, Sp_208801z15115, Sp_192441z9812, Sp_205081z11876, Sp_063010_gqfx, Sp_174021z7849, Sp_038990_zhnk, Sp_148411z5802, Sp_179581z8225, Sp_184121z8848, Sp_199571z10817, Sp_184880_fxcz, Sp_156771z6298, Sp_184141z8875, Sp_140670_eieg, Sp_192471z9880, Sp_199470_ayfk, Sp_184001z8778, Sp_089360_eagg, Sp_100511z3631,
Sp_148790_wmfe, Sp_153140_hyix, Sp_005341z270, Sp_208181z13072, Sp_204431z11752, Sp_157340_oekn, Sp_026650_njzw, Sp_067970_yapu, Sp_140770_qysu, Sp_199041z10732, Sp_143780_pjqp, Sp_026420_kkkq, Sp_054980_neyk, Sp_163381z6753, Sp_208981z15538, Sp_140050_esaa, Sp_156101z6277, Sp_008041z465, Sp_040771z1517, Sp_183900_sjxh, Sp_093691z3355, Sp_081601z2862, Sp_210010_gnpu, Sp_211401z17517, Sp_163811z6789,
Sp_030840_ezcx, Sp_013701z666, Sp_199571z10802, Sp_080290_oagu, Sp_199571z10806, Sp_209831z16613, Sp_195021z10163, Sp_037140_nteo, Sp_164801z7044, Sp_210351z16964, Sp_208231z13330, Sp_183131z8613, Sp_176670_gxpo, Sp_208391z13847, Sp_208391z13806, Sp_158811z6480, Sp_078470_ixzg, Sp_128971z4904, Sp_208471z14081, Sp_156101z6244, Sp_184121z8868, Sp_055071z1995, Sp_071101z2472, Sp_005331z228, Sp_180181z8298,
Sp_190341z9580, Sp_208480_tswm, Sp_080390_xfjp, Sp_043180_ctxq, Sp_016470_wayq, Sp_183131z8621, Sp_195691z10291, Sp_164801z7113, Sp_102321z3704, Sp_156101z6239, Sp_126661z4808, Sp_198330_ayrg, Sp_207821z12417, Sp_061230_uedu, Sp_202921z11438, Sp_208211z13235, Sp_186390_tkwx, Sp_172320_kziq, Sp_168390_nkxx, Sp_068220_fokn, Sp_123720_fidz, Sp_201340_afzf, Sp_128800_guxj, Sp_208231z13399, Sp_164781z7022,
Sp_091070_ttqe, Sp_058450_daoo, Sp_034161z1279, Sp_054820_cjoo, Sp_005351z342, Sp_196671z10384, Sp_025320_jyap, Sp_179120_zpqn, Sp_182121z8511, Sp_208331z13691, Sp_208251z13524, Sp_208750_xkek, Sp_115910_aqde, Sp_154231z6102, Sp_207590_mtpq, Sp_117360_jhxs, Sp_075090_ueam, Sp_205711z11967, Sp_189731z9496, Sp_208591z14542, Sp_107981z3981, Sp_164801z7047, Sp_208741z14832, Sp_074180_ieso, Sp_148040_qqkw,
Sp_005351z304, Sp_044000_edxm, Sp_123900_ofde, Sp_164920_emoj, Sp_121150_etdz, Sp_111060_ymdp, Sp_164801z7042, Sp_164801z7043, Sp_183211z8670, Sp_207821z12276, Sp_183141z8631, Sp_192241z9782, Sp_208041z12623, Sp_208781z14949, Sp_073240_zxkt, Sp_215780_qcko, Sp_065920_ykzm, Sp_164801z7115, Sp_197351z10477, Sp_164781z7019, Sp_105600_htde, Sp_124510_qtir, Sp_209751z16530, Sp_131991z5033, Sp_210351z16962,
Sp_164801z7105, Sp_208981z15535, Sp_179411z8193, Sp_161550_iucq, Sp_026030_wsqh, Sp_014121z681, Sp_095850_sdmt, Sp_199601z10917, Sp_188501z9267, Sp_031500_eonj, Sp_137270_redw, Sp_112780_jroi, Sp_088870_priu, Sp_204001z11679, Sp_208431z13947, Sp_208351z13755, Sp_092311z3288, Sp_107211z3902, Sp_167271z7313, Sp_020180_sqec, Sp_205711z11968, Sp_021021z859, Sp_005341z252, Sp_017470_eqfy, Sp_164781z6998,
Sp_191050_ykma, Sp_208231z13411, Sp_173510_edrr, Sp_184801z8934, Sp_169990_uznq, Sp_207821z12376, Sp_216991z18623, Sp_184141z8889, Sp_164791z7036, Sp_005341z269, Sp_164801z7130, Sp_199430_nsgm, Sp_008680_odht, Sp_208971z15521, Sp_060940_dnfe, Sp_142461z5487, Sp_134070_uhns, Sp_080521z2797, Sp_115131z4387, Sp_080530_cqww, Sp_001730_mhfx, Sp_080210_sqai, Sp_151341z5953, Sp_190341z9585, Sp_208211z13265,
Sp_207821z12282, Sp_165851z7207, Sp_208041z12680, Sp_085981z3049, Sp_164781z7014, Sp_006940_gape, Sp_084741z3000, Sp_202921z11425, Sp_129010_fpak, Sp_164291z6911, Sp_176041z8003, Sp_208261z13623, Sp_183981z8754, Sp_090271z3177, Sp_015880_yuak, Sp_171301z7557, Sp_208391z13826, Sp_183800_utcg, Sp_084881z3005, Sp_052720_wogz, Sp_099100_xqer, Sp_099861z3606, Sp_207821z12323, Sp_192441z9811, Sp_016100_hgze,
Sp_063621z2249, Sp_126950_zaup, Sp_159791z6554, Sp_090810_tysp, Sp_019570_mauz, Sp_210331z16932, Sp_130471z4965, Sp_182090_zcnh, Sp_208851z15259, Sp_174670_kisf, Sp_210531z17135, Sp_183131z8585, Sp_208041z12634, Sp_187941z9186, Sp_190461z9654, Sp_208001z12491, Sp_189141z9361, Sp_152350_imry, Sp_029261z1091, Sp_192481z9890, Sp_120050_eksz, Sp_190571z9670, Sp_192461z9843, Sp_166510_qsyy, Sp_148271z5780,
Sp_208481z14091, Sp_157361z6376, Sp_034161z1266, Sp_208241z13470, Sp_209751z16527, Sp_215111z18474, Sp_099510_rggz, Sp_085991z3052, Sp_184121z8869, Sp_202921z11341, Sp_029810_xuga, Sp_007930_kurt, Sp_184110_nunm, Sp_208781z14976, Sp_208441z13977, Sp_207821z12313, Sp_184001z8789, Sp_015410_nafq, Sp_043550_rfzi, Sp_210351z16968, Sp_122321z4645, Sp_077991z2700, Sp_029060_anqd, Sp_199051z10748, Sp_214850_szgw,
Sp_208801z15123, Sp_177610_ahjf, Sp_104781z3791, Sp_208801z15117, Sp_116941z4454, Sp_158811z6460, Sp_208391z13813, Sp_107901z3974, Sp_199041z10728, Sp_178711z8161, Sp_112571z4265, Sp_208181z13073, Sp_005351z353, Sp_081601z2869, Sp_121830_hdjh, Sp_208491z14115, Sp_049100_djeq, Sp_208041z12639, Sp_190831z9686, Sp_206751z12109, Sp_164301z6946, Sp_176041z8010, Sp_115130_uqnn, Sp_014730_trif, Sp_184440_zjec,
Sp_055651z2010, Sp_184001z8792, Sp_010971z571, Sp_078680_zdoz, Sp_139280_hzer, Sp_109361z4059, Sp_209581z16337, Sp_184001z8785, Sp_115760_hjrn, Sp_135360_tmzw, Sp_195811z10317, Sp_016220_ozmr, Sp_189740_ogpc, Sp_165980_gyjy, Sp_216880_poei, Sp_010981z577, Sp_202921z11295, Sp_114951z4375, Sp_208851z15265, Sp_208211z13251, Sp_080981z2828, Sp_208041z12626, Sp_052231z1897, Sp_208041z12643, Sp_119751z4556,
Sp_141270_csno, Sp_088380_sjdj, Sp_208001z12495, Sp_204431z11760, Sp_208431z13929, Sp_012940_ezsp, Sp_060390_jaup, Sp_005341z259, Sp_190890_sjfq, Sp_209031z15618, Sp_134160_awis, Sp_202921z11328, Sp_043260_pwje, Sp_015151z709, Sp_209061z15652, Sp_052600_uoni, Sp_208471z14080, Sp_132720_ermf, Sp_095580_dnsk, Sp_037440_wtfu, Sp_208391z13824, Sp_208231z13426, Sp_086041z3061, Sp_158811z6487, Sp_082250_ptyu,
Sp_005351z354, Sp_139811z5350, Sp_164801z7116, Sp_164291z6907, Sp_208801z15142, Sp_208231z13453, Sp_129401z4926, Sp_190361z9619, Sp_208821z15172, Sp_017070_nwdp, Sp_176820_rife, Sp_208821z15162, Sp_005341z258, Sp_211201z17394, Sp_211941z17766, Sp_210831z17291, Sp_187690_iykj, Sp_182680_dmom, Sp_173070_xrri, Sp_164281z6875, Sp_204411z11724, Sp_205271z11912, Sp_050191z1823, Sp_044540_hfxq, Sp_208140_znrg,
Sp_153260_qumn, Sp_210211z16827, Sp_048080_tdss, Sp_046720_mphz, Sp_017350_frjx, Sp_189721z9466, Sp_065140_ejec, Sp_088660_ymhy, Sp_207821z12287, Sp_208231z13309, Sp_208851z15257, Sp_202921z11421, Sp_189821z9534, Sp_208231z13396, Sp_181450_mmqo, Sp_208211z13221, Sp_184141z8887, Sp_139510_fmcj, Sp_211691z17666, Sp_181820_djjj, Sp_210271z16893, Sp_053470_agdp, Sp_010820_xrjr, Sp_157361z6358, Sp_207831z12430,
Sp_211351z17468, Sp_072101z2525, Sp_215691z18536, Sp_202921z11351, Sp_208051z12716, Sp_184011z8808, Sp_171651z7614, Sp_164301z6966, Sp_005351z332, Sp_038150_gmst, Sp_149770_gsre, Sp_158400_jtmy, Sp_202921z11403, Sp_137280_acgk, Sp_157361z6382, Sp_153180_ezio, Sp_208781z15062, Sp_068260_fhxg, Sp_125131z4733, Sp_208351z13745, Sp_174021z7851, Sp_197531z10526, Sp_037581z1436, Sp_083461z2970, Sp_171291z7532,
Sp_183111z8571, Sp_087621z3100, Sp_010371z545, Sp_187941z9192, Sp_152860_ayqs, Sp_049470_nacp, Sp_183131z8611, Sp_155130_gcco, Sp_148140_iayi, Sp_208231z13317, Sp_208441z13970, Sp_208391z13809, Sp_032971z1188, Sp_107211z3896, Sp_192461z9842, Sp_061800_gchx, Sp_208821z15174, Sp_208031z12577, Sp_073270_hmaq, Sp_195631z10240, Sp_197351z10463, Sp_071450_mpfn, Sp_208971z15519, Sp_179411z8198, Sp_208231z13320,
Sp_208441z13990, Sp_116520_ncmy, Sp_107310_fwgh, Sp_126681z4810, Sp_123000_huqx, Sp_114510_aqfg, Sp_184011z8805, Sp_009561z505, Sp_208071z12828, Sp_076740_jnwi, Sp_147420_htfh, Sp_005341z229, Sp_207821z12361, Sp_003770_sckh, Sp_208781z14943, Sp_022540_rgei, Sp_207821z12416, Sp_156101z6246, Sp_212060_wajn, Sp_174801z7921, Sp_014440_dsja, Sp_208391z13868, Sp_122701z4659, Sp_187951z9209, Sp_185490_zyff,
Sp_073191z2563, Sp_157361z6371, Sp_139811z5348, Sp_199591z10906, Sp_154180_yrwi, Sp_207820_czwc, Sp_038470_dfya, Sp_208041z12644, Sp_208731z14812, Sp_208251z13597, Sp_063090_jhxo, Sp_208731z14799, Sp_005351z313, Sp_183131z8592, Sp_196711z10391, Sp_174021z7853, Sp_202921z11361, Sp_072140_dnrk, Sp_209581z16333, Sp_198660_eyww, Sp_208951z15482, Sp_006411z406, Sp_184420_sipd, Sp_128971z4901, Sp_208391z13892,
Sp_041091z1527, Sp_196491z10374, Sp_207821z12366, Sp_130160_wwro, Sp_013640_doqo, Sp_123050_kqiy, Sp_052610_mjrw, Sp_090420_phes, Sp_107211z3901, Sp_164291z6932, Sp_208231z13393, Sp_134390_ocsr, Sp_040830_dnry, Sp_176440_onxp, Sp_207821z12295, Sp_044160_mumk, Sp_033140_tpms, Sp_171651z7640, Sp_132981z5070, Sp_130150_wfrp, Sp_046991z1749, Sp_126140_wspn, Sp_177100_gthh, Sp_164801z7041, Sp_120040_icti,
Sp_100850_icij, Sp_070720_nzjr, Sp_178580_odqn, Sp_207631z12199, Sp_062660_tkzf, Sp_210271z16892, Sp_125370_nfns, Sp_208571z14352, Sp_108961z4043, Sp_208811z15155, Sp_071581z2491, Sp_188170_jjoh, Sp_183151z8639, Sp_195641z10264, Sp_207821z12360, Sp_208231z13395, Sp_194801z10108, Sp_098230_jrtf, Sp_207821z12365, Sp_036270_jypc, Sp_158710_qpzz, Sp_005351z367, Sp_164301z6952, Sp_210050_pqjy, Sp_131491z5013,
Sp_184001z8793, Sp_207821z12369, Sp_123630_qosm, Sp_208731z14805, Sp_208121z12911, Sp_156450_izyj, Sp_056381z2032, Sp_157341z6334, Sp_210281z16919, Sp_066941z2353, Sp_127811z4865, Sp_208441z13969, Sp_109930_qyzd, Sp_189731z9485, Sp_162671z6703, Sp_189930_mwdc, Sp_039510_okya, Sp_083461z2939, Sp_153370_kfez, Sp_155590_ucgq, Sp_072560_fdtc, Sp_057691z2087, Sp_207421z12163, Sp_211311z17450, Sp_200580_mqsn,
Sp_196831z10399, Sp_202921z11325, Sp_121080_thqu, Sp_212010_ngme, Sp_162011z6681, Sp_145181z5627, Sp_167161z7297, Sp_085410_xpfa, Sp_156550_oefn, Sp_208821z15180, Sp_014060_iuhk, Sp_208731z14800, Sp_190351z9594, Sp_191280_hznk, Sp_198051z10621, Sp_136271z5200, Sp_208571z14431, Sp_208041z12652, Sp_183131z8628, Sp_183141z8633, Sp_209581z16335, Sp_184141z8876, Sp_199571z10810, Sp_021341z870, Sp_202330_ksxo,
Sp_181861z8463, Sp_148561z5821, Sp_207821z12347, Sp_111330_gtxi, Sp_072091z2524, Sp_102741z3717, Sp_189631z9425, Sp_204370_dfhn, Sp_192471z9879, Sp_207821z12348, Sp_210461z17078, Sp_171651z7656, Sp_031220_eepi, Sp_189320_kxfa, Sp_031880_yywz, Sp_207821z12388, Sp_081601z2880, Sp_167271z7324, Sp_080611z2806, Sp_199041z10736, Sp_167271z7322, Sp_160900_eqah, Sp_131500_irfm, Sp_084181z2991, Sp_202070_fnaq,
Sp_208781z15078, Sp_208031z12569, Sp_208351z13738, Sp_183131z8597, Sp_208711z14776, Sp_190361z9617, Sp_157361z6383, Sp_190351z9593, Sp_079110_ejkt, Sp_138191z5278, Sp_184001z8769, Sp_205331z11917, Sp_022760_hdud, Sp_206610_mdwo, Sp_208041z12622, Sp_203931z11651, Sp_099370_juto, Sp_195631z10220, Sp_186371z9054, Sp_193591z9986, Sp_207821z12327, Sp_206111z12006, Sp_070571z2458, Sp_088270_yzgj, Sp_107191z3893,
Sp_208951z15460, Sp_197551z10547, Sp_011280_koso, Sp_066640_yorf, Sp_152840_xuzy, Sp_207821z12406, Sp_208231z13412, Sp_193781z10020, Sp_069831z2432, Sp_192471z9863, Sp_122580_gdxx, Sp_005351z352, Sp_197531z10527, Sp_043750_amkp, Sp_083461z2956, Sp_208441z13965, Sp_203551z11599, Sp_043351z1642, Sp_112571z4264, Sp_021960_hxuk, Sp_166570_usfs, Sp_208041z12612, Sp_208231z13380, Sp_192450_speq, Sp_111381z4194,
Sp_187071z9121, Sp_157681z6399, Sp_052401z1900, Sp_206600_crtf, Sp_190511z9657, Sp_179411z8194, Sp_212371z17949, Sp_182220_jxzj, Sp_101401z3675, Sp_034161z1311, Sp_167271z7326, Sp_185781z8997, Sp_093450_yend, Sp_207821z12344, Sp_207420_nutt, Sp_210921z17311, Sp_208781z14951, Sp_199581z10840, Sp_183211z8669, Sp_209831z16603, Sp_208971z15512, Sp_143751z5549, Sp_199581z10836, Sp_202921z11320, Sp_050420_fznf,
Sp_064511z2288, Sp_188771z9302, Sp_208731z14802, Sp_098761z3568, Sp_122460_tram, Sp_194920_iafn, Sp_210340_iqne, Sp_110110_yazq, Sp_108361z4011, Sp_164291z6916, Sp_120941z4603, Sp_145970_kxpo, Sp_184601z8915, Sp_199571z10807, Sp_161101z6641, Sp_187361z9151, Sp_186911z9092, Sp_032450_ezco, Sp_053451z1943, Sp_208231z13357, Sp_171890_xdjm, Sp_208251z13526, Sp_187980_xqrz, Sp_092020_eehy, Sp_189821z9540,
Sp_085781z3038, Sp_164230_jnpu, Sp_022500_hamp, Sp_208231z13409, Sp_164781z7031, Sp_208211z13227, Sp_200951z11042, Sp_129241z4914, Sp_208971z15533, Sp_154841z6132, Sp_160360_jagy, Sp_133310_ifnd, Sp_110740_unws, Sp_185531z8985, Sp_195631z10258, Sp_160951z6636, Sp_172130_mkfj, Sp_105850_nwow, Sp_205711z11964, Sp_155181z6184, Sp_189821z9541, Sp_207811z12255, Sp_041150_tmio, Sp_187951z9214, Sp_065700_esgu,
Sp_098041z3523, Sp_208251z13533, Sp_184141z8881, Sp_163811z6815, Sp_208231z13390, Sp_042211z1599, Sp_171291z7528, Sp_005341z232, Sp_201421z11096, Sp_156920_euoq, Sp_151801z5991, Sp_141540_ypaz, Sp_184871z8939, Sp_204541z11773, Sp_190211z9570, Sp_145861z5668, Sp_127351z4845, Sp_202921z11446, Sp_008550_pprc, Sp_164301z6969, Sp_211820_gknm, Sp_158470_ayrd, Sp_094160_kfsk, Sp_206240_hhqn, Sp_208491z14118,
Sp_045020_ehgc, Sp_025641z990, Sp_135770_zcie, Sp_171651z7643, Sp_183910_ezhk, Sp_208031z12554, Sp_193020_ryse, Sp_052590_zopa, Sp_202931z11461, Sp_056320_edzn, Sp_174021z7857, Sp_202921z11329, Sp_158811z6473, Sp_192471z9854, Sp_133060_anxg, Sp_208041z12625, Sp_045540_ymir, Sp_010331z540, Sp_177990_aopn, Sp_208251z13579, Sp_209041z15650, Sp_176601z8051, Sp_176841z8060, Sp_166641z7279, Sp_171651z7631,
Sp_160621z6617

Regulon: Sp_173960_qnfi targets
